One subsystem of EMBL GEMs Bacillus alkalitelluris DSM 16976, a genome-scale metabolic model of Bacillus alkalitelluris DSM 16976: 98 reactions and 64 genes.
The model file names no subsystems; reactions are grouped by the subsystem or pathway that their identifiers have in BiGG, VMH, KEGG or MetaCyc, so a group may be only a fragment of its pathway.

1. 2',3'-cyclic-nucleotide phosphodiesterase (UMP) (periplasm), EC 3.1.4.16
   2',3'-Cyclic UMP + H2O => 3'-UMP + H+  (periplasm)
   Genes: WP_078547921.1

2. 3'-nucleotidase (UMP) (periplasm), EC 3.1.3.6
   3'-UMP + H2O => Phosphate + Uridine  (periplasm)
   Genes: WP_078547921.1

3. 2',3'-cyclic-nucleotide phosphodiesterase (CMP) (periplasm), EC 3.1.4.16
   2',3'-Cyclic CMP + H2O => 3'-cmp + H+  (periplasm)
   Genes: WP_078547921.1

4. 3'-nucleotidase (CMP) (periplasm), EC 3.1.3.6
   3'-cmp + H2O => Cytidine + Phosphate  (periplasm)
   Genes: WP_078547921.1

5. 2',3'-cyclic-nucleotide phosphodiesterase (AMP) (periplasm), EC 3.1.4.16
   2',3'-Cyclic AMP + H2O => 3'-AMP + H+  (periplasm)
   Genes: WP_078547921.1

6. 3'-nucleotidase (AMP) (periplasm), EC 3.1.3.6
   3'-AMP + H2O => Adenosine + Phosphate  (periplasm)
   Genes: WP_078547921.1

7. 2',3'-cyclic-nucleotide phosphodiesterase (GMP) (periplasm), EC 3.1.4.16
   2',3'-Cyclic GMP + H2O => 3'-GMP + H+  (periplasm)
   Genes: WP_078547921.1

8. 3'-nucleotidase (GMP) (periplasm), EC 3.1.3.6
   3'-GMP + H2O => Guanosine + Phosphate  (periplasm)
   Genes: WP_078547921.1

9. Adenylate kinase, EC 2.7.4.3
   AMP + ATP <=> 2 ADP  (cytosol)
   Genes: WP_078543126.1

10. Adenylate cyclase, EC 4.6.1.1
   ATP => CAMP + Diphosphate  (cytosol)
   Genes: WP_078548809.1

11. 3',5'-cyclic-nucleotide phosphodiesterase, EC 3.1.4.53
   CAMP + H2O => AMP + H+  (cytosol)
   Genes: WP_078545007.1

12. ADPribose diphosphatase, EC 3.6.1.13
   ADPribose + H2O => AMP + 2 H+ + Alpha-D-Ribose 5-phosphate  (cytosol)
   Genes: WP_078544797.1 or WP_078545687.1 or WP_078545923.1 or WP_078546832.1 or WP_078549241.1

13. ATP amine hydrolysis (spontaneous), EC 3.5.4.18
   ATP + H+ + H2O => ITP + Ammonium  (cytosol)
   Genes: none (spontaneous)

14. Nucleoside-triphosphatase (ITP), EC 3.6.1.5
   H2O + ITP => H+ + IDP + Phosphate  (cytosol)
   Genes: WP_078545024.1 or WP_078547214.1

15. Nucleoside triphosphate pyrophosphorylase (itp), EC 3.6.1.8
   H2O + ITP => H+ + IMP + Diphosphate  (cytosol)
   Genes: WP_078543198.1 or WP_078545257.1

16. Cytosine deaminase, EC 3.5.4.1
   Cytosine + H+ + H2O => Ammonium + Uracil  (cytosol)
   Genes: WP_078543353.1

17. Deoxyuridine phosphorylase, EC 2.4.2.4
   Deoxyuridine + Phosphate <=> 2-Deoxy-D-ribose 1-phosphate + Uracil  (cytosol)
   Genes: WP_078545930.1

18. Purine-nucleoside phosphorylase (Deoxyadenosine), EC 2.4.2.1
   Deoxyadenosine + Phosphate <=> 2-Deoxy-D-ribose 1-phosphate + Adenine  (cytosol)
   Genes: WP_078546405.1 or WP_078550552.1

19. Purine-nucleoside phosphorylase (Deoxyguanosine), EC 2.4.2.4
   Deoxyguanosine + Phosphate <=> 2-Deoxy-D-ribose 1-phosphate + Guanine  (cytosol)
   Genes: WP_078546405.1 or WP_078550552.1

20. Purine-nucleoside phosphorylase (Deoxyinosine), EC 2.4.2.4
   Deoxyinosine + Phosphate <=> 2-Deoxy-D-ribose 1-phosphate + Hypoxanthine  (cytosol)
   Genes: WP_078546405.1 or WP_078550552.1

21. Thymidine phosphorylase, EC 2.4.2.4
   Phosphate + Thymidine <=> 2-Deoxy-D-ribose 1-phosphate + Thymine  (cytosol)
   Genes: WP_078545930.1

22. Hypoxanthine dehydrogenase, EC 1.17.1.4
   H2O + Hypoxanthine + NAD+ => H+ + NADH + Xanthine  (cytosol)
   Genes: WP_078546477.1 or WP_078546479.1 or WP_078546481.1 or WP_078546483.1 or WP_078546485.1

23. Purine-nucleoside phosphorylase (Xanthosine), EC 2.4.2.1
   Phosphate + Xanthosine <=> Alpha-D-Ribose 1-phosphate + Xanthine  (cytosol)
   Genes: WP_078546405.1 or WP_078550552.1

24. Purine-nucleoside phosphorylase (Adenosine), EC 2.4.2.1
   Adenosine + Phosphate <=> Adenine + Alpha-D-Ribose 1-phosphate  (cytosol)
   Genes: WP_078546405.1 or WP_078550552.1

25. Adenine deaminase, EC 3.5.4.2
   Adenine + H+ + H2O => Hypoxanthine + Ammonium  (cytosol)
   Genes: WP_078550248.1 or WP_078550591.1

26. Hypoxanthine phosphoribosyltransferase (Hypoxanthine), EC 2.4.2.8
   Hypoxanthine + 5-Phospho-alpha-D-ribose 1-diphosphate => IMP + Diphosphate  (cytosol)
   Genes: WP_078543187.1

27. Purine-nucleoside phosphorylase (Inosine), EC 2.4.2.15
   Inosine + Phosphate <=> Hypoxanthine + Alpha-D-Ribose 1-phosphate  (cytosol)
   Genes: WP_078546405.1 or WP_078550552.1

28. Purine-nucleoside phosphorylase (Guanosine), EC 2.4.2.15
   Guanosine + Phosphate <=> Guanine + Alpha-D-Ribose 1-phosphate  (cytosol)
   Genes: WP_078546405.1 or WP_078550552.1

29. Guanine phosphoribosyltransferase, EC 2.4.2.8
   Guanine + 5-Phospho-alpha-D-ribose 1-diphosphate => GMP + Diphosphate  (cytosol)
   Genes: WP_078543187.1

30. Guanylate kinase (GMP:ATP), EC 2.7.4.8
   ATP + GMP <=> ADP + GDP  (cytosol)
   Genes: WP_078547232.1

31. 5'-nucleotidase (GMP), EC 3.1.3.5
   GMP + H2O => Guanosine + Phosphate  (cytosol)
   Genes: WP_078550435.1

32. Pyrimidine-nucleoside phosphorylase (uracil), EC 2.4.2.3
   Phosphate + Uridine <=> Alpha-D-Ribose 1-phosphate + Uracil  (cytosol)
   Genes: WP_078545930.1

33. Uracil phosphoribosyltransferase, EC 2.4.2.9
   5-Phospho-alpha-D-ribose 1-diphosphate + Uracil => Diphosphate + UMP  (cytosol)
   Genes: WP_078543426.1 or WP_078547259.1

34. 5'-nucleotidase (UMP), EC 3.1.3.5
   H2O + UMP => Phosphate + Uridine  (cytosol)
   Genes: WP_078549362.1 or WP_078550435.1

35. Uridine kinase  ATPUridine, EC 2.7.1.48
   ATP + Uridine => ADP + H+ + UMP  (cytosol)
   Genes: WP_078545466.1

36. UMP kinase, EC 2.7.4.4
   ATP + UMP <=> ADP + UDP  (cytosol)
   Genes: WP_078546044.1 or WP_078547075.1

37. Uridine kinase (GTP:Uridine), EC 2.7.1.48
   GTP + Uridine => GDP + H+ + UMP  (cytosol)
   Genes: WP_078545466.1

38. Adenine phosphoribosyltransferase, EC 2.4.2.8
   Adenine + 5-Phospho-alpha-D-ribose 1-diphosphate => AMP + Diphosphate  (cytosol)
   Genes: WP_078545412.1

39. Xanthine dehydrogenase, EC 1.17.1.4
   H2O + NAD+ + Xanthine => H+ + NADH + Urate  (cytosol)
   Genes: WP_078546477.1 or WP_078546479.1 or WP_078546481.1 or WP_078546483.1 or WP_078546485.1

40. Xanthine phosphoribosyltransferase, EC 2.4.2.8
   5-Phospho-alpha-D-ribose 1-diphosphate + Xanthine => Diphosphate + Xanthosine 5'-phosphate  (cytosol)
   Genes: WP_078543208.1 or WP_078544927.1

41. 5'-nucleotidase (XMP), EC 3.1.3.5
   H2O + Xanthosine 5'-phosphate => Phosphate + Xanthosine  (cytosol)
   Genes: WP_078550435.1

42. Cytidylate kinase (CMP), EC 2.7.4.25
   ATP + CMP <=> ADP + CDP  (cytosol)
   Genes: WP_078546044.1

43. Nucleoside-diphosphate kinase (ATP:CDP), EC 2.7.4.6
   ATP + CDP <=> ADP + CTP  (cytosol)
   Genes: WP_078546075.1

44. Nucleoside-triphosphatase (CTP), EC 3.6.1.5
   CTP + H2O => CDP + H+ + Phosphate  (cytosol)
   Genes: WP_078547214.1

45. Ribonucleoside-diphosphate reductase (CDP), EC 1.17.4.1
   CDP + Reduced thioredoxin => DCDP + H2O + Oxidized thioredoxin  (cytosol)
   Genes: WP_078545803.1 or (WP_078543883.1 and WP_078543885.1)

46. Cytidylate kinase (dCMP), EC 2.7.4.25
   ATP + DCMP <=> ADP + DCDP  (cytosol)
   Genes: WP_078546044.1

47. Nucleoside-diphosphate kinase (ATP:dCDP), EC 2.7.4.6
   ATP + DCDP <=> ADP + DCTP  (cytosol)
   Genes: WP_078546075.1

48. Nucleoside triphosphate pyrophosphorylase (dctp), EC 3.6.1.65
   DCTP + H2O => DCMP + H+ + Diphosphate  (cytosol)
   Genes: WP_078543198.1 or WP_078543951.1 or WP_078546832.1 or WP_078549852.1

49. 5'-nucleotidase (dCMP), EC 3.1.3.89
   DCMP + H2O => Deoxycytidine + Phosphate  (cytosol)
   Genes: WP_078548849.1 or WP_078550435.1

50. Deoxycytidine deaminase, EC 3.5.4.5
   Deoxycytidine + H+ + H2O => Deoxyuridine + Ammonium  (cytosol)
   Genes: WP_078545576.1

51. Deoxyuridine kinase (ATP:Deoxyuridine), EC 2.7.1.21
   ATP + Deoxyuridine => ADP + DUMP + H+  (cytosol)
   Genes: WP_078543409.1

52. 5'-nucleotidase (dUMP), EC 3.1.3.89
   DUMP + H2O => Deoxyuridine + Phosphate  (cytosol)
   Genes: WP_078548849.1 or WP_078549362.1 or WP_078550435.1

53. Thymidylate synthase, EC 2.1.1.45
   DUMP + 5,10-Methylenetetrahydrofolate => 7,8-Dihydrofolate + DTMP  (cytosol)
   Genes: WP_078546270.1

54. DTMP kinase, EC 2.7.4.9
   ATP + DTMP <=> ADP + DTDP  (cytosol)
   Genes: WP_078543224.1

55. Nucleoside-diphosphate kinase (ATP:dTDP), EC 2.7.4.6
   ATP + DTDP <=> ADP + DTTP  (cytosol)
   Genes: WP_078546075.1

56. Nucleoside triphosphate pyrophosphorylase (dttp), EC 3.6.1.19
   DTTP + H2O => DTMP + H+ + Diphosphate  (cytosol)
   Genes: WP_078543198.1

57. 5'-nucleotidase (dTMP), EC 3.1.3.89
   DTMP + H2O => Phosphate + Thymidine  (cytosol)
   Genes: WP_078548849.1 or WP_078549362.1 or WP_078550435.1

58. Thymidine kinase (ATP:thymidine), EC 2.7.1.21
   ATP + Thymidine => ADP + DTMP + H+  (cytosol)
   Genes: WP_078543409.1

59. Uridylate kinase (dUMP), EC 2.7.4.9
   ATP + DUMP <=> ADP + DUDP  (cytosol)
   Genes: WP_078543224.1 or WP_078546044.1 or WP_078547075.1

60. Nucleoside-diphosphate kinase (ATP:dUDP), EC 2.7.4.6
   ATP + DUDP <=> ADP + DUTP  (cytosol)
   Genes: WP_078546075.1

61. Nucleoside triphosphate pyrophosphorylase (ctp), EC 3.6.1.8
   CTP + H2O => CMP + H+ + Diphosphate  (cytosol)
   Genes: WP_078543198.1 or WP_078543951.1 or WP_078546832.1 or WP_078549852.1

62. Ribonucleoside triphosphate reductase  CTP, EC 1.17.4.2
   CTP + Reduced thioredoxin => DCTP + H2O + Oxidized thioredoxin  (cytosol)
   Genes: WP_078545032.1

63. Diguanylate cyclase
   2 GTP => 2 Diphosphate + Cyclic diguanosine monophosphate  (cytosol)
   Genes: WP_078543627.1 or WP_078544918.1 or WP_078545310.1 or WP_078547469.1 or WP_078548864.1 or WP_078549218.1 or WP_078549219.1 or WP_078549464.1 or WP_078550738.1 or WP_078550811.1 or WP_078550815.1

64. GTP diphosphohydrolase, EC 3.6.1.5
   GTP + 2 H2O => GMP + 2 H+ + 2 Phosphate  (cytosol)
   Genes: WP_078546545.1

65. GTP amine hydrolysis (spontaneous)
   GTP + H+ + H2O => Ammonium + XTP  (cytosol)
   Genes: none (spontaneous)

66. Nucleoside triphosphate pyrophosphorylase (xtp), EC 3.6.1.66
   H2O + XTP => H+ + Diphosphate + Xanthosine 5'-phosphate  (cytosol)
   Genes: WP_078545257.1

67. Linear diguanylate phosphodiesterase
   H2O + 5-Phosphoguanylyl(3->5)guanosine => 2 GMP + H+  (cytosol)

68. Nucleoside-diphosphate kinase (ATP:GDP), EC 2.7.4.6
   ATP + GDP <=> ADP + GTP  (cytosol)
   Genes: WP_078546075.1

69. Nucleoside-diphosphate kinase (ATP:UDP), EC 2.7.4.6
   ATP + UDP <=> ADP + UTP  (cytosol)
   Genes: WP_078546075.1

70. Nucleoside triphosphate pyrophosphorylase (utp), EC 3.6.1.8
   H2O + UTP => H+ + Diphosphate + UMP  (cytosol)
   Genes: WP_078543198.1

71. Ribonucleoside triphosphate reductase  UTP, EC 1.17.4.2
   Reduced thioredoxin + UTP => DUTP + H2O + Oxidized thioredoxin  (cytosol)
   Genes: WP_078545032.1

72. Nicotinate-nucleotide adenylyltransferase, EC 2.7.7.18
   ATP + H+ + Nicotinate D-ribonucleotide <=> Deamino-NAD+ + Diphosphate  (cytosol)
   Genes: WP_078545510.1 or WP_078546832.1

73. 5'-nucleotidase (CMP), EC 3.1.3.91
   CMP + H2O => Cytidine + Phosphate  (cytosol)
   Genes: WP_078550435.1

74. Cytidine deaminase, EC 3.5.4.5
   Cytidine + H+ + H2O => Ammonium + Uridine  (cytosol)
   Genes: WP_078545576.1

75. ATP:cytidine 5'-phosphotransferase, EC 2.7.1.48
   ATP + Cytidine => ADP + CMP + H+  (cytosol)
   Genes: WP_078545466.1

76. Cytidine kinase (GTP), EC 2.7.1.48
   Cytidine + GTP => CMP + GDP + H+  (cytosol)
   Genes: WP_078545466.1

77. 5'-nucleotidase (AMP), EC 3.1.3.5
   AMP + H2O => Adenosine + Phosphate  (cytosol)
   Genes: WP_078550435.1

78. Adenosine kinase, EC 2.7.1.74
   Adenosine + ATP => ADP + AMP + H+  (cytosol)
   Genes: WP_078543236.1

79. Nucleoside-triphosphatase (GTP), EC 3.6.5.6
   GTP + H2O => GDP + H+ + Phosphate  (cytosol)
   Genes: WP_078547214.1

80. Nucleoside triphosphate pyrophosphorylase (gtp), EC 3.6.1.8
   GTP + H2O => GMP + H+ + Diphosphate  (cytosol)
   Genes: WP_078543198.1 or WP_078544408.1 or WP_078546832.1

81. Nucleoside triphosphate pyrophosphorylase (atp), EC 3.6.1.8
   ATP + H2O => AMP + H+ + Diphosphate  (cytosol)
   Genes: WP_078543198.1

82. Ribonucleoside-diphosphate reductase (ADP), EC 1.17.4.1
   ADP + Reduced thioredoxin => DADP + H2O + Oxidized thioredoxin  (cytosol)
   Genes: WP_078545803.1 or (WP_078543883.1 and WP_078543885.1)

83. Deoxyadenylate kinase, EC 2.7.4.3
   ATP + DAMP <=> ADP + DADP  (cytosol)
   Genes: WP_078543126.1 or WP_078546124.1

84. Nucleoside-diphosphate kinase (ATP:dADP), EC 2.7.4.6
   ATP + DADP <=> ADP + DATP  (cytosol)
   Genes: WP_078546075.1

85. DATP amine hydrolysis (spontaneous)
   DATP + H+ + H2O => DITP + Ammonium  (cytosol)
   Genes: none (spontaneous)

86. Nucleoside-triphosphatase (dITP)
   DITP + H2O => DIDP + H+ + Phosphate  (cytosol)
   Genes: WP_078545024.1

87. Nucleoside triphosphate pyrophosphorylase (ditp), EC 3.6.1.66
   DITP + H2O => DIMP + H+ + Diphosphate  (cytosol)
   Genes: WP_078543198.1 or WP_078545257.1

88. 5'-nucleotidase (dIMP)
   DIMP + H2O => Deoxyinosine + Phosphate  (cytosol)
   Genes: WP_078548849.1

89. Nucleoside triphosphate pyrophosphorylase (datp), EC 3.6.1.19
   DATP + H2O => DAMP + H+ + Diphosphate  (cytosol)
   Genes: WP_078543198.1

90. 5'-nucleotidase (dAMP), EC 3.1.3.89
   DAMP + H2O => Deoxyadenosine + Phosphate  (cytosol)
   Genes: WP_078548849.1 or WP_078550435.1

91. Ribonucleoside-diphosphate reductase (GDP), EC 1.17.4.1
   GDP + Reduced thioredoxin => DGDP + H2O + Oxidized thioredoxin  (cytosol)
   Genes: WP_078545803.1 or (WP_078543883.1 and WP_078543885.1)

92. Deoxyguanylate kinase (dGMP:ATP), EC 2.7.4.8
   ATP + DGMP <=> ADP + DGDP  (cytosol)
   Genes: WP_078547232.1

93. Nucleoside-diphosphate kinase (ATP:dGDP), EC 2.7.4.6
   ATP + DGDP <=> ADP + DGTP  (cytosol)
   Genes: WP_078546075.1

94. Nucleoside triphosphate pyrophosphorylase (dgtp), EC 3.6.1.19
   DGTP + H2O => DGMP + H+ + Diphosphate  (cytosol)
   Genes: WP_078543198.1 or WP_078544408.1 or WP_078546832.1

95. 5'-nucleotidase (dGMP), EC 3.1.3.89
   DGMP + H2O => Deoxyguanosine + Phosphate  (cytosol)
   Genes: WP_078548849.1 or WP_078550435.1

96. Ribonucleoside-diphosphate reductase (UDP), EC 1.17.4.1
   Reduced thioredoxin + UDP => DUDP + H2O + Oxidized thioredoxin  (cytosol)
   Genes: WP_078545803.1 or (WP_078543883.1 and WP_078543885.1)

97. Ribonucleoside triphosphate reductase  ATP, EC 1.17.4.2
   ATP + Reduced thioredoxin => DATP + H2O + Oxidized thioredoxin  (cytosol)
   Genes: WP_078545032.1

98. Ribonucleoside triphosphate reductase  GTP, EC 1.17.4.2
   GTP + Reduced thioredoxin => DGTP + H2O + Oxidized thioredoxin  (cytosol)
   Genes: WP_078545032.1

Genes: WP_078547921.1, WP_078550248.1, WP_078550591.1, WP_078543126.1, WP_078548809.1, WP_078543236.1, WP_078544797.1, WP_078545687.1, WP_078545923.1, WP_078546832.1, WP_078549241.1, WP_078545412.1, WP_078543353.1, WP_078545576.1, WP_078545466.1, WP_078546044.1, WP_078546124.1, WP_078547232.1, WP_078543627.1, WP_078544918.1, WP_078545310.1, WP_078547469.1, WP_078548864.1, WP_078549218.1, WP_078549219.1, WP_078549464.1, WP_078550738.1, WP_078550811.1, WP_078550815.1, WP_078543224.1, WP_078543409.1, WP_078545930.1, WP_078546545.1, WP_078543187.1, WP_078546477.1, WP_078546479.1, WP_078546481.1, WP_078546483.1, WP_078546485.1, WP_078546075.1, WP_078545510.1, WP_078548849.1, WP_078549362.1, WP_078550435.1, WP_078545024.1, WP_078547214.1, WP_078543198.1, WP_078544408.1, WP_078545257.1, WP_078543951.1, WP_078549852.1, WP_078545007.1, WP_078546405.1, WP_078550552.1, WP_078545803.1, WP_078543883.1, WP_078543885.1, WP_078545032.1, WP_078546270.1, WP_078547075.1, WP_078543426.1, WP_078547259.1, WP_078543208.1, WP_078544927.1

Subsystem: Nucleotide Salvage Pathway